Secondary bile acid biosynthesis - Methanobacterium sp. BAmetb5
KEGG pathway meto00121
Organism: Methanobacterium sp. BAmetb5 (Prokaryotes > Archaea > Methanobacteriota > Methanobacterium)
Derived from the reference map by orthology, which does not show that the pathway is active here.
Class: Metabolism > Lipid metabolism

[Genes]
* CIT02_03540: choloylglycine hydrolase [K01442; EC 3.5.1.24]
